Molybdopterin biosynthesis in Rhodothermus profundi

Class: Cofactor biosynthesis. Proteins placed by automatic annotation (unreviewed entries).

Member: molybdopterin molybdotransferase (EC 2.10.1.1). Genes: SAMN04488087_2214 (A0A1M6W387)
  adenylyl-molybdopterin + molybdate = Mo-molybdopterin + AMP + H(+) [RHEA:35047]
Member: GTP 3',8-cyclase (EC 4.1.99.22). Genes: moaA (SAMN04488087_0547, A0A1M6QB60)
  GTP + AH2 + S-adenosyl-L-methionine = (8S)-3',8-cyclo-7,8-dihydroguanosine 5'-triphosphate + 5'-deoxyadenosine + L-methionine + A + H(+) [RHEA:49576]
Member: cyclic pyranopterin monophosphate synthase (EC 4.6.1.17). Genes: moaC (SAMN04488087_1852, A0A1M6UT77)
  (8S)-3',8-cyclo-7,8-dihydroguanosine 5'-triphosphate = cyclic pyranopterin phosphate + diphosphate [RHEA:49580]
Other members. Genes: SAMN04488087_1164 (A0A1M6SP10), SAMN04488087_2544 (A0A1M6X8E7)
